Sulfur metabolism - Cyanistes caeruleus (blue tit)
KEGG pathway ccae00920
Organism: Cyanistes caeruleus (blue tit) (Eukaryotes > Animals > Birds > Passeriformes)
Derived from the reference map by orthology, which does not show that the pathway is active here.
Class: Metabolism > Energy metabolism

Reactions:
* Sulfate <=> Adenylyl sulfate. ATP + Sulfate <=> Diphosphate + Adenylyl sulfate (R00529, EC 2.7.7.4). Catalysed by 3'-phosphoadenosine 5'-phosphosulfate synthase: PAPSS2 (111931635), PAPSS1 (111927764).
* Adenylyl sulfate => 3'-Phosphoadenylyl sulfate. ATP + Adenylyl sulfate <=> ADP + 3'-Phosphoadenylyl sulfate (R00509, EC 2.7.1.25). Catalysed by 3'-phosphoadenosine 5'-phosphosulfate synthase: PAPSS2, PAPSS1.
* 3'-Phosphoadenylyl sulfate => Adenylyl sulfate. 3'-Phosphoadenylyl sulfate + H2O <=> Adenylyl sulfate + Orthophosphate (R00508, EC 3.1.3.7). Catalysed by 3'(2'), 5'-bisphosphate nucleotidase: BPNT1 (111942003); Golgi-resident PAP phosphatase: BPNT2 (111924800).
* Hydrogen sulfide => S-Sulfanylglutathione. Hydrogen sulfide + Glutathione + Quinone <=> S-Sulfanylglutathione + Hydroquinone (R11929, EC 1.8.5.8). Catalysed by eukaryotic sulfide quinone oxidoreductase: SQOR (111934099).
* Methanethiol => Hydrogen sulfide. Methanethiol + Oxygen + H2O <=> Hydrogen sulfide + Formaldehyde + Hydrogen peroxide (R01851, EC 1.8.3.4). Catalysed by methanethiol oxidase: 111943383, 111939555.
* Thiosulfate => Sulfite. Thiosulfate + Cyanide ion <=> Sulfite + Thiocyanate (R01931, EC 2.8.1.1). Catalysed by thiosulfate/3-mercaptopyruvate sulfurtransferase: MPST (111935386).
